Pathway: O-Antigen nucleotide sugar biosynthesis - Robiginitalea biformata
KEGG pathway rbi00541
Organism: Robiginitalea biformata (Prokaryotes > Bacteria > Bacteroidota > Robiginitalea)
Projected from a reference pathway through KEGG orthologs, so not all of it need apply to this organism.
Class: Metabolism > Glycan biosynthesis and metabolism

The O-antigen is a repetitive glycan polymer with a repeat unit of two to six sugar residues, and comprises the outermost and immunogenic domain of the lipopolysaccharide (map00540). Most of the sugar residues are derived from nucleotide sugars and the genes for their biosynthesis seem to be well conserved among Gram-negative bacterial species. They include UDP-sugars synthesized from Glc-1P via UDP-Glc or from GlcNAc-1P via UDP-GlcNAc, GDP-sugars synthesized from Fru-6P via GDP-Man, and dTDP-sugars and CDP-sugars synthesized from Glc-1P via dTDP-Glc and CDP-Glc, respectively. CMP-sugars are also synthesized from UDP-GlcNAc. The O-antigen nucleotide sugar biosynthesis genes often form gene clusters with glycosyltransferase genes and other processing genes such as for translocation and polymerization.

[dTDP-L-Rha biosynthesis, Glc-1P => dTDP-L-Rha (module M00793, complete in this genome)]
1) D-Glucose 1-phosphate => dTDP-glucose. dTTP + D-Glucose 1-phosphate <=> Diphosphate + dTDP-glucose (R02328, EC 2.7.7.24). Catalysed by glucose-1-phosphate thymidylyltransferase: RB2501_06730.
2) dTDP-glucose => dTDP-4-oxo-6-deoxy-D-glucose. dTDP-glucose <=> dTDP-4-oxo-6-deoxy-D-glucose + H2O (R06513, EC 4.2.1.46). Catalysed by dTDP-glucose 4,6-dehydratase: RB2501_06735, RB2501_06655.
3) dTDP-4-oxo-6-deoxy-D-glucose <=> dTDP-4-dehydro-beta-L-rhamnose (R06514, EC 5.1.3.13). Catalysed by dTDP-4-dehydrorhamnose 3,5-epimerase: RB2501_06725.
4) dTDP-4-dehydro-beta-L-rhamnose => dTDP-L-rhamnose. dTDP-L-rhamnose + NADP+ <=> dTDP-4-dehydro-beta-L-rhamnose + NADPH + H+ (R02777, EC 1.1.1.133). Catalysed by dTDP-4-dehydrorhamnose reductase: RB2501_06720.

[GDP-L-Fuc biosynthesis, GDP-Man => GDP-L-Fuc (module M01016, complete in this genome)]
1) GDP-mannose => GDP-4-dehydro-6-deoxy-D-mannose. GDP-mannose <=> GDP-4-dehydro-6-deoxy-D-mannose + H2O (R00888, EC 4.2.1.47). Catalysed by GDPmannose 4,6-dehydratase: RB2501_06715, RB2501_01146.
2) GDP-4-dehydro-6-deoxy-D-mannose => GDP-L-fucose. GDP-L-fucose + NADP+ <=> GDP-4-dehydro-6-deoxy-D-mannose + NADPH + H+ (R05692, EC 1.1.1.271). Catalysed by GDP-L-fucose synthase: RB2501_06710, RB2501_01151.

[Further reactions]
- UDP-glucose => UDP-glucuronate. UDP-glucose + H2O + 2 NAD+ <=> UDP-glucuronate + 2 NADH + 2 H+ (R00286, EC 1.1.1.22). Catalysed by UDPglucose 6-dehydrogenase: RB2501_06660.
- UDP-N-acetyl-2-amino-2-deoxy-D-glucuronate => UDP-2-acetamido-2-deoxy-alpha-D-ribo-hex-3-uluronate. UDP-N-acetyl-2-amino-2-deoxy-D-glucuronate + NAD+ <=> UDP-2-acetamido-2-deoxy-alpha-D-ribo-hex-3-uluronate + NADH + H+ (R10140, EC 1.1.1.335). Catalysed by UDP-N-acetyl-2-amino-2-deoxyglucuronate dehydrogenase: RB2501_00856.
- UDP-2-acetamido-2-deoxy-alpha-D-ribo-hex-3-uluronate => UDP-2-acetamido-3-amino-2,3-dideoxy-alpha-D-glucuronate. UDP-2-acetamido-2-deoxy-alpha-D-ribo-hex-3-uluronate + L-Glutamate <=> UDP-2-acetamido-3-amino-2,3-dideoxy-alpha-D-glucuronate + 2-Oxoglutarate (R10141, EC 2.6.1.98). Catalysed by UDP-2-acetamido-2-deoxy-ribo-hexuluronate aminotransferase: RB2501_03915.
- D-Mannose 1-phosphate <=> GDP-mannose. GTP + D-Mannose 1-phosphate <=> Diphosphate + GDP-mannose (R00885, EC 2.7.7.13). Catalysed by mannose-1-phosphate guanylyltransferase: RB2501_09670.

[Other genes on the map]
- RB2501_03910: putative UDP-glucose 4-epimerase [K01784; EC 5.1.3.2]
- RB2501_13454: putative udp-glucuronic acid epimerase [K08679; EC 5.1.3.6]
- RB2501_02000: mannose-6-phosphate isomerase, class I [K01809; EC 5.3.1.8]
- RB2501_14589: phosphoglucomutase/phosphomannomutase [K01840; EC 5.4.2.8]

[Compounds on the reference map, across all species]
UDP-glucose; UDP-N-acetyl-alpha-D-glucosamine; UDP-alpha-D-galactose; D-Fructose 6-phosphate; GDP-mannose; D-Glucose 1-phosphate; CMP-N-acetylneuraminate; UDP-glucuronate; UDP-N-acetyl-D-galactosamine; N-Acetylneuraminate; D-Mannose 6-phosphate; GDP-L-fucose; CDP-glucose; UDP-D-galacturonate; D-Mannose 1-phosphate; N-Acetyl-D-mannosamine; dTDP-4-dehydro-beta-L-rhamnose; dTDP-glucose; UDP-N-acetyl-D-mannosamine; CDP-4-dehydro-6-deoxy-D-glucose; GDP-4-dehydro-6-deoxy-D-mannose; CDP-abequose; UDP-L-iduronate; GDP-6-deoxy-D-talose; GDP-6-deoxy-D-mannose; dTDP-6-deoxy-beta-L-talose; dTDP-L-rhamnose; CDP-3,6-dideoxy-D-glucose; CDP-3,6-dideoxy-D-mannose; UDP-alpha-D-galactofuranose; dTDP-4-amino-4,6-dideoxy-D-glucose; CDP-4-dehydro-3,6-dideoxy-D-glucose; dTDP-4-amino-4,6-dideoxy-D-galactose; N-Acetyl-alpha-D-glucosamine 1-phosphate; UDP-N-acetyl-2-amino-2-deoxy-D-glucuronate; UDP-2-acetamido-4-dehydro-2,6-dideoxyglucose; UDP-2-acetamido-4-amino-2,4,6-trideoxy-alpha-D-glucose; dTDP-4-acetamido-4,6-dideoxy-D-glucose; UDP-N-acetyl-D-mannosaminouronate; dTDP-D-fucose; dTDP-4-oxo-6-deoxy-D-glucose; dTDP-3-oxo-6-deoxy-D-glucose; dTDP-3-amino-3,6-dideoxy-D-glucose; UDP-N-acetyl-D-galactosaminuronic acid; CDP-4-dehydro-3,6-dideoxy-D-glucose epimer; CDP-ascarylose; UDP-2,3-diacetamido-2,3-dideoxy-alpha-D-glucuronate; UDP-2,3-diacetamido-2,3-dideoxy-alpha-D-mannuronate; UDP-2-acetamido-2,6-dideoxy-beta-L-arabino-hexos-4-ulose; dTDP-3-amino-3,6-dideoxy-alpha-D-galactopyranose; dTDP-3-dehydro-6-deoxy-alpha-D-galactopyranose; UDP-4-amino-4,6-dideoxy-N-acetyl-beta-L-altrosamine; UDP-2,4-bis(acetamido)-2,4,6-trideoxy-beta-L-altropyranose; 2,4-Bis(acetamido)-2,4,6-trideoxy-beta-L-altropyranose; Pseudaminic acid; CMP-pseudaminic acid; dTDP-3-acetamido-3,6-dideoxy-alpha-D-galactopyranose; UDP-2-acetamido-3-amino-2,3-dideoxy-alpha-D-glucuronate; UDP-2-acetamido-2-deoxy-alpha-D-ribo-hex-3-uluronate; dTDP-4-acetamido-4,6-dideoxy-alpha-D-galactose; GDP-4-dehydro-3,6-dideoxy-alpha-D-mannose; GDP-beta-L-colitose; GDP-4-amino-4,6-dideoxy-alpha-D-mannose; GDP-4-acetamido-4,6-dideoxy-alpha-D-mannose; dTDP-alpha-D-fucofuranose; UDP-2-acetamido-2,6-dideoxy-beta-L-talose; UDP-2-acetamido-2,6-dideoxy-beta-L-lyxo-4-hexulose; UDP-N-acetyl-beta-L-fucosamine; UDP-2-acetamido-2-deoxy-alpha-D-galacturonamide; UDP-2,3-dideoxy-2-acetamido-3-acetamidino-alpha-D-mannuronic acid; UDP-2-acetamido-4-(D-alanylamino)-2,4,6-trideoxy-alpha-D-glucopyranose; UDP-2-acetamido-4-(D-alanylamino)-2,4,6-trideoxy-alpha-D-mannopyranose; 2-Acetamido-4-(D-alanylamino)-2,4,6-trideoxy-D-mannopyranose; 5-N-Acetyl-7-N-(D-alanyl)-legionaminic acid; CMP-5-N-acetyl-7-N-(D-alanyl)-legionaminic acid; UDP-2,4-diacetamido-2,4,6-trideoxy-beta-L-idose; UDP-2,4-diacetamido-2,4,6-trideoxy-beta-L-gulose; 2,4-Diacetamido-2,4,6-trideoxy-beta-L-gulose; 5,7-Diacetamido-3,5,7,9-tetradeoxy-L-glycero-D-galacto-non-2-ulosonic acid; CMP-5,7-diacetamido-3,5,7,9-tetradeoxy-L-glycero-D-galacto-non-2-ulosonic acid; dTDP-3-acetamido-3,6-dideoxy-alpha-D-glucose; UDP-2-acetamido-2,6-dideoxy-beta-L-mannose; UDP-2-acetamido-2,6-dideoxy-beta-L-glucose; UDP-2-acetamido-2,6-dideoxy-alpha-D-galactose; UDP-2-acetamido-2,6-dideoxy-alpha-D-glucose; UDP-2,6-dideoxy-2-acetamidino-beta-L-galactose; UDP-4-amino-4,6-dideoxy-N-acetyl-beta-L-idosamine; GDP-N-formyl-alpha-D-perosamine; UDP-2-acetamido-4-amino-2,4,6-trideoxy-D-galactose; UDP-2-acetamido-2-deoxy-L-altruronic acid

[Modules complete in this genome]
- CMP-KDO biosynthesis, ribulose-5P => CMP-KDO (M00063)
- dTDP-L-Rha biosynthesis, Glc-1P => dTDP-L-Rha (M00793)
- GDP-L-Fuc biosynthesis, GDP-Man => GDP-L-Fuc (M01016)

[Related pathways]
- Amino sugar and nucleotide sugar metabolism
